A KEGG organism pathway
Organism: Escherichia ruysiae (Prokaryotes > Bacteria > Enterobacteria > Escherichia)
The steps and any description are KEGG's general ones. This genome's genes are matched to them by orthology.

Reactions
  L-Aspartate => L-Asparagine. ATP + L-Aspartate + Ammonia <=> AMP + Diphosphate + L-Asparagine (R00483, EC 6.3.1.1). Catalysed by aspartate--ammonia ligase: asnA (OSH18_12885).
  L-Asparagine => L-Aspartate. L-Asparagine + H2O <=> L-Aspartate + Ammonia (R00485, EC 3.5.1.1). Catalysed by L-asparaginase: ansB (OSH18_16980), ansA (OSH18_03555); L-asparaginase / beta-aspartyl-peptidase: iaaA (OSH18_05570).
  3-Cyano-L-alanine => gamma-Glutamyl-beta-cyanoalanine. 3-Cyano-L-alanine + L-Glutamate <=> gamma-Glutamyl-beta-cyanoalanine + H2O (R03970, EC 2.3.2.2). Catalysed by gamma-glutamyltranspeptidase / glutathione hydrolase: ggt (OSH18_11370).
  3-Aminopropiononitrile => gamma-Glutamyl-beta-aminopropiononitrile. 3-Aminopropiononitrile + L-Glutamate <=> gamma-Glutamyl-beta-aminopropiononitrile + H2O (R03971, EC 2.3.2.2). Catalysed by gamma-glutamyltranspeptidase / glutathione hydrolase: ggt.
  Dhurrin => (S)-4-Hydroxymandelonitrile. Dhurrin + H2O <=> (S)-4-Hydroxymandelonitrile + beta-D-Glucose (R10035, EC 3.2.1.21). Catalysed by beta-glucosidase: bglX (OSH18_20645).
  Glycine <=> L-Serine. 5,10-Methylenetetrahydrofolate + Glycine + H2O <=> Tetrahydrofolate + L-Serine (R00945, EC 2.1.2.1). Catalysed by glycine hydroxymethyltransferase: glyA (OSH18_18805).
  Prunasin => Mandelonitrile. Prunasin + H2O <=> Mandelonitrile + D-Glucose (R02558, EC 3.2.1.21). Catalysed by beta-glucosidase: bglX.
  Amygdalin => Prunasin. Prunasin + D-Glucose <=> Amygdalin + H2O (R02985, EC 3.2.1.21). Catalysed by beta-glucosidase: bglX.
  Lotaustralin => (2R)-2-Hydroxy-2-methylbutanenitrile. Lotaustralin + H2O <=> (2R)-2-Hydroxy-2-methylbutanenitrile + beta-D-Glucose (R10039, EC 3.2.1.21). Catalysed by beta-glucosidase: bglX.
  Linamarin => Acetone cyanohydrin. Linamarin + H2O <=> Acetone cyanohydrin + beta-D-Glucose (R10040, EC 3.2.1.21). Catalysed by beta-glucosidase: bglX.

This pathway is Cyanoamino acid metabolism - Escherichia ruysiae.
KEGG pathway eruy00460
Class: Metabolism > Metabolism of other amino acids
